Pathway: Terpenoid backbone biosynthesis - Methylomonas koyamae
KEGG pathway mko00900
Organism: Methylomonas koyamae (Prokaryotes > Bacteria > other Gammaproteobacteria > Methylomonas)
The steps and any description are KEGG's general ones. This genome's genes are matched to them by orthology.
Class: Metabolism > Metabolism of terpenoids and polyketides

[C5 isoprenoid biosynthesis, non-mevalonate pathway (module M00096, partly present)]
1. D-Glyceraldehyde 3-phosphate + Pyruvate <=> 1-Deoxy-D-xylulose 5-phosphate. Pyruvate + D-Glyceraldehyde 3-phosphate <=> 1-Deoxy-D-xylulose 5-phosphate + CO2 (R05636, EC 2.2.1.7). Catalysed by 1-deoxy-D-xylulose-5-phosphate synthase: MKLM6_1245, MKLM6_1256.
2. 1-Deoxy-D-xylulose 5-phosphate => 2-C-Methyl-D-erythritol 4-phosphate. 2-C-Methyl-D-erythritol 4-phosphate + NADP+ <=> 1-Deoxy-D-xylulose 5-phosphate + NADPH + H+ (R05688, EC 1.1.1.267). Catalysed by 1-deoxy-D-xylulose-5-phosphate reductoisomerase: MKLM6_2601.
3. 2-C-Methyl-D-erythritol 4-phosphate => 4-(Cytidine 5'-diphospho)-2-C-methyl-D-erythritol. 2-C-Methyl-D-erythritol 4-phosphate + CTP <=> 4-(Cytidine 5'-diphospho)-2-C-methyl-D-erythritol + Diphosphate (R05633, EC 2.7.7.60). Catalysed by 2-C-methyl-D-erythritol 4-phosphate cytidylyltransferase: MKLM6_0891.
4. 4-(Cytidine 5'-diphospho)-2-C-methyl-D-erythritol => 2-Phospho-4-(cytidine 5'-diphospho)-2-C-methyl-D-erythritol. 4-(Cytidine 5'-diphospho)-2-C-methyl-D-erythritol + ATP <=> 2-Phospho-4-(cytidine 5'-diphospho)-2-C-methyl-D-erythritol + ADP (R05634, EC 2.7.1.148). Catalysed by 4-diphosphocytidyl-2-C-methyl-D-erythritol kinase: MKLM6_3640.
5. 2-Phospho-4-(cytidine 5'-diphospho)-2-C-methyl-D-erythritol => 2-C-Methyl-D-erythritol 2,4-cyclodiphosphate. 2-Phospho-4-(cytidine 5'-diphospho)-2-C-methyl-D-erythritol <=> 2-C-Methyl-D-erythritol 2,4-cyclodiphosphate + CMP (R05637, EC 4.6.1.12). Catalysed by 2-C-methyl-D-erythritol 2,4-cyclodiphosphate synthase: MKLM6_0892.
6. 2-C-Methyl-D-erythritol 2,4-cyclodiphosphate => 1-Hydroxy-2-methyl-2-butenyl 4-diphosphate. 2-C-Methyl-D-erythritol 2,4-cyclodiphosphate + 2 Reduced ferredoxin <=> 1-Hydroxy-2-methyl-2-butenyl 4-diphosphate + H2O + 2 Oxidized ferredoxin (R08689, EC 1.17.7.1). Catalysed by (E)-4-hydroxy-3-methylbut-2-enyl-diphosphate synthase: MKLM6_2623. Alternatively: 1-Hydroxy-2-methyl-2-butenyl 4-diphosphate + H2O + Oxidized flavodoxin <=> 2-C-Methyl-D-erythritol 2,4-cyclodiphosphate + Reduced flavodoxin (R10859, EC 1.17.7.3). Catalysed by (E)-4-hydroxy-3-methylbut-2-enyl-diphosphate synthase: MKLM6_2623.
7. 1-Hydroxy-2-methyl-2-butenyl 4-diphosphate => Isopentenyl diphosphate. 1-Hydroxy-2-methyl-2-butenyl 4-diphosphate + 2 Reduced ferredoxin + 2 H+ <=> Isopentenyl diphosphate + 2 Oxidized ferredoxin + H2O (R05884, EC 1.17.7.4). Catalysed by 4-hydroxy-3-methylbut-2-en-1-yl diphosphate reductase: MKLM6_3103.
8. Isopentenyl diphosphate <=> Dimethylallyl diphosphate. Reaction R01123. No gene is listed for this step.

[C10-C20 isoprenoid biosynthesis, bacteria (module M00364, partly present)]
1. Dimethylallyl diphosphate + Isopentenyl diphosphate => Geranyl diphosphate. Dimethylallyl diphosphate + Isopentenyl diphosphate <=> Diphosphate + Geranyl diphosphate (R01658, EC 2.5.1.1). Catalysed by farnesyl diphosphate synthase: MKLM6_1257.
2. Geranyl diphosphate + Isopentenyl diphosphate => trans,trans-Farnesyl diphosphate. Geranyl diphosphate + Isopentenyl diphosphate <=> Diphosphate + trans,trans-Farnesyl diphosphate (R02003, EC 2.5.1.10). Catalysed by farnesyl diphosphate synthase: MKLM6_1257.
3. trans,trans-Farnesyl diphosphate + Isopentenyl diphosphate => Geranylgeranyl diphosphate. Reaction R02061. No gene is listed for this step.

[Further reactions]
  trans-Anhydromevalonate 5-phosphate => Isopentenyl phosphate. trans-Anhydromevalonate 5-phosphate <=> Isopentenyl phosphate + CO2 (R12895, EC 4.1.1.126). Catalysed by flavin prenyltransferase: MKLM6_0589.
  1-Hydroxy-2-methyl-2-butenyl 4-diphosphate => Dimethylallyl diphosphate. Dimethylallyl diphosphate + 2 Oxidized ferredoxin + H2O <=> 1-Hydroxy-2-methyl-2-butenyl 4-diphosphate + 2 Reduced ferredoxin + 2 H+ (R08210, EC 1.17.7.4). Catalysed by 4-hydroxy-3-methylbut-2-en-1-yl diphosphate reductase: MKLM6_3103.
  trans,trans-Farnesyl diphosphate => di-trans,poly-cis-Undecaprenyl diphosphate. trans,trans-Farnesyl diphosphate + 8 Isopentenyl diphosphate <=> di-trans,poly-cis-Undecaprenyl diphosphate + 8 Diphosphate (R06447, EC 2.5.1.31). Catalysed by undecaprenyl diphosphate synthase: MKLM6_2603.
  trans,trans-Farnesyl diphosphate => all-trans-Octaprenyl diphosphate. trans,trans-Farnesyl diphosphate + 5 Isopentenyl diphosphate <=> all-trans-Octaprenyl diphosphate + 5 Diphosphate (R09248, EC 2.5.1.90). Catalysed by octaprenyl-diphosphate synthase: MKLM6_0201.
  S-Farnesyl protein => Protein C-terminal S-farnesyl-L-cysteine. S-Farnesyl protein + H2O <=> Protein C-terminal S-farnesyl-L-cysteine + Peptide (R09845, EC 3.4.24.84). Catalysed by STE24 endopeptidase: MKLM6_3830.
